Organism: Gemmatimonas groenlandica. Proteins placed by automatic annotation (unreviewed entries).

Sub-pathway: acetyl-CoA from acetate
Step 1 of 2: acetate kinase (EC 2.7.2.1). Genes: ackA (HKW67_03120, A0A6M4IL23)
  acetate + ATP = acetyl phosphate + ADP [RHEA:11352]

Pathway: acetyl-CoA biosynthesis (metabolic intermediate biosynthesis) in Gemmatimonas groenlandica.
